Organism: Desulfitobacterium hafniense Y51, genome GCF_000010045.1 (Clostridia); 6 of 8 orthologous groups of one pathway present.

- PdxB, 4-phosphoerythronate dehydrogenase (COG1052; EC 1.1.1.290): DSY_RS05370 (WP_242662028.1, 319 aa), DSY_RS08900 (WP_011459825.1, 334 aa), DSY_RS18340 (WP_015943768.1, 337 aa), DSY_RS21360 (WP_005817430.1, 338 aa)
  4-phospho-D-erythronate + NAD(+) = (R)-3-hydroxy-2-oxo-4-phosphooxybutanoate + NADH + H(+)
- dxs, Deoxyxylulose-5-phosphate synthase (COG1154; EC 2.2.1.7): DSY_RS12625 (WP_011460263.1, 631 aa)
  D-glyceraldehyde 3-phosphate + pyruvate + H(+) = 1-deoxy-D-xylulose 5-phosphate + CO2
- pdxA, 4-hydroxy-L-threonine phosphate dehydrogenase PdxA (COG1995; EC 1.1.1.262): DSY_RS18405 (WP_011461129.1, 342 aa)
  4-(phosphooxy)-L-threonine + NAD(+) = 3-amino-2-oxopropyl phosphate + CO2 + NADH
- pdxK, Pyridoxal/pyridoxine/pyridoxamine kinase (COG2240; EC 2.7.1.35): DSY_RS08150 (WP_015944146.1, 284 aa)
  pyridoxal + ATP = pyridoxal 5'-phosphate + ADP + H(+)
- SNZ1, Pyridoxal 5'-phosphate synthase subunit PdxS (COG0214; EC 4.3.3.6): DSY_RS22540 (WP_005813582.1, 291 aa)
  aldehydo-D-ribose 5-phosphate + D-glyceraldehyde 3-phosphate + L-glutamine = pyridoxal 5'-phosphate + L-glutamate + phosphate + 3 H2O + H(+)
- SNZ2, Pyridoxal 5'-phosphate synthase subunit PdxT (glutamine amidotransferase) (COG0311; EC 4.3.3.6): DSY_RS00035 (WP_005815128.1, 188 aa), DSY_RS22535 (WP_011461704.1, 199 aa)
  aldehydo-D-ribose 5-phosphate + D-glyceraldehyde 3-phosphate + L-glutamine = pyridoxal 5'-phosphate + L-glutamate + phosphate + 3 H2O + H(+)
Not found in this genome: pdxJ (COG0854), pdxH (COG0259)

Pathway or system: Pyridoxal phosphate biosynthesis.
